A KEGG organism pathway
Organism: Psychrobacillus glaciei (Prokaryotes > Bacteria > Bacilli > Psychrobacillus)
The steps and any description are KEGG's general ones. This genome's genes are matched to them by orthology.

## Reaction sequence 1
1) L-Aspartate => 4-Phospho-L-aspartate. ATP + L-Aspartate <=> ADP + 4-Phospho-L-aspartate (R00480, EC 2.7.2.4). Catalysed by aspartate kinase: PB01_16210, PB01_05675, PB01_12695.
2) 4-Phospho-L-aspartate => L-Aspartate 4-semialdehyde. L-Aspartate 4-semialdehyde + Orthophosphate + NADP+ <=> 4-Phospho-L-aspartate + NADPH + H+ (R02291, EC 1.2.1.11). Catalysed by aspartate-semialdehyde dehydrogenase: PB01_06925.
3) L-Aspartate 4-semialdehyde <=> L-Homoserine. L-Homoserine + NAD+ <=> L-Aspartate 4-semialdehyde + NADH + H+ (R01773, EC 1.1.1.3). Catalysed by homoserine dehydrogenase: PB01_01110. Alternatively: L-Homoserine + NADP+ <=> L-Aspartate 4-semialdehyde + NADPH + H+ (R01775, EC 1.1.1.3). Catalysed by homoserine dehydrogenase: PB01_01110.
4) L-Homoserine => O-Phospho-L-homoserine. ATP + L-Homoserine <=> ADP + O-Phospho-L-homoserine (R01771, EC 2.7.1.39). Catalysed by homoserine kinase: PB01_18195.
5) O-Phospho-L-homoserine => L-Threonine. O-Phospho-L-homoserine + H2O <=> L-Threonine + Orthophosphate (R01466, EC 4.2.3.1). Catalysed by threonine synthase: PB01_18190.

## Reaction sequence 2
1) 3-Phospho-D-glycerate <=> 3-Phosphonooxypyruvate. 3-Phospho-D-glycerate + NAD+ <=> 3-Phosphonooxypyruvate + NADH + H+ (R01513, EC 1.1.1.95). Catalysed by D-3-phosphoglycerate dehydrogenase / 2-oxoglutarate reductase: PB01_16205.
2) 3-Phosphonooxypyruvate <=> O-Phospho-L-serine. O-Phospho-L-serine + 2-Oxoglutarate <=> 3-Phosphonooxypyruvate + L-Glutamate (R04173, EC 2.6.1.52). Catalysed by phosphoserine aminotransferase: PB01_09850.
3) O-Phospho-L-serine => L-Serine. O-Phospho-L-serine + H2O <=> L-Serine + Orthophosphate (R00582, EC 3.1.3.3). Catalysed by phosphoserine phosphatase: PB01_16200.

## Reaction sequence 3
1) Glycine + Lipoylprotein <=> [Protein]-S8-aminomethyldihydrolipoyllysine + CO2 (R03425, EC 1.4.4.2). Catalysed by glycine cleavage system P protein (glycine dehydrogenase) subunit 1: PB01_11625; glycine cleavage system P protein (glycine dehydrogenase) subunit 2: PB01_11620.
2) [Protein]-S8-aminomethyldihydrolipoyllysine + Tetrahydrofolate <=> Dihydrolipoylprotein + 5,10-Methylenetetrahydrofolate + Ammonia (R04125, EC 2.1.2.10). Catalysed by glycine cleavage system T protein (aminomethyltransferase): gcvT (PB01_11630).
3) Dihydrolipoylprotein => Lipoylprotein. Dihydrolipoylprotein + NAD+ <=> Lipoylprotein + NADH + H+ (R03815, EC 1.8.1.4). Catalysed by dihydrolipoyl dehydrogenase: lpdA (PB01_11460), PB01_19065, lpdA (PB01_05515), lpdA (PB01_10380).
4) From the substrate of step 2: Glycine + Tetrahydrofolate => Ammonia + 5,10-Methylenetetrahydrofolate. Glycine + Tetrahydrofolate + NAD+ <=> 5,10-Methylenetetrahydrofolate + Ammonia + CO2 + NADH + H+ (R01221, EC 1.4.1.27). Catalysed by glycine cleavage system P protein (glycine dehydrogenase) subunit 1: PB01_11625; glycine cleavage system P protein (glycine dehydrogenase) subunit 2: PB01_11620; dihydrolipoyl dehydrogenase: lpdA, PB01_19065; glycine cleavage system T protein (aminomethyltransferase): gcvT; glycine cleavage system H protein: gcvH (PB01_13985).

## Further reactions
- Glycine <=> L-Serine. 5,10-Methylenetetrahydrofolate + Glycine + H2O <=> Tetrahydrofolate + L-Serine (R00945, EC 2.1.2.1). Catalysed by glycine hydroxymethyltransferase: PB01_03380.
- L-Serine => Pyruvate. L-Serine <=> Pyruvate + Ammonia (R00220, EC 4.3.1.17, 4.3.1.19). Catalysed by L-serine dehydratase: sdaAB (PB01_06465), sdaAA (PB01_06470); threonine dehydratase: PB01_07895, PB01_04865.
- L-Cystathionine <=> L-Cysteine. L-Cystathionine + H2O <=> L-Cysteine + Ammonia + 2-Oxobutanoate (R01001, EC 4.4.1.1). Catalysed by cystathionine gamma-lyase / homocysteine desulfhydrase: PB01_15150.
- L-2,4-Diaminobutanoate => 1,3-Diaminopropane. L-2,4-Diaminobutanoate <=> 1,3-Diaminopropane + CO2 (R07650, EC 4.1.1.86). Catalysed by L-2,4-diaminobutyrate decarboxylase: PB01_14270, PB01_00865.
- L-Threonine <=> Glycine. L-Threonine <=> Glycine + Acetaldehyde (R00751, EC 4.1.2.48). Catalysed by threonine aldolase: PB01_01480.
- Glycine <=> L-2-Amino-3-oxobutanoic acid. Acetyl-CoA + Glycine <=> CoA + L-2-Amino-3-oxobutanoic acid (R00371, EC 2.3.1.29). Catalysed by glycine C-acetyltransferase: PB01_03035.
- Glycine <=> L-Allothreonine. L-Allothreonine <=> Glycine + Acetaldehyde (R06171, EC 4.1.2.48). Catalysed by threonine aldolase: PB01_01480.
- L-Threonine => 2-Oxobutanoate. L-Threonine <=> 2-Oxobutanoate + Ammonia (R00996, EC 4.3.1.19). Catalysed by threonine dehydratase: PB01_07895, PB01_04865.
- D-Serine <=> Pyruvate. D-Serine <=> Pyruvate + Ammonia (R00221, EC 4.3.1.18). Catalysed by D-serine dehydratase: PB01_00685.
- L-Serine => Phosphatidylserine. CDP-diacylglycerol + L-Serine <=> CMP + Phosphatidylserine (R01800, EC 2.7.8.8). Catalysed by CDP-diacylglycerol---serine O-phosphatidyltransferase: pssA (PB01_12095).
- L-Serine => L-Tryptophan. L-Serine + Indoleglycerol phosphate <=> L-Tryptophan + D-Glyceraldehyde 3-phosphate + H2O (R02722, EC 4.2.1.20). Catalysed by tryptophan synthase alpha chain: PB01_09510; tryptophan synthase beta chain: trpB (PB01_09505).
- D-Glycerate => 2-Phospho-D-glycerate. D-Glycerate + ATP <=> 2-Phospho-D-glycerate + ADP (R08572, EC 2.7.1.165). Catalysed by glycerate 2-kinase: PB01_04460.
- 2-Phospho-D-glycerate <=> 3-Phospho-D-glycerate (R01518, EC 5.4.2.11, 5.4.2.12). Catalysed by 2,3-bisphosphoglycerate-dependent phosphoglycerate mutase: PB01_01695, PB01_19600, PB01_10215, PB01_08975; 2,3-bisphosphoglycerate-independent phosphoglycerate mutase: PB01_14625; 2,3-bisphosphoglycerate-dependent phosphoglycerate mutase: PB01_18435, PB01_10265.

This pathway is Glycine, serine and threonine metabolism - Psychrobacillus glaciei.
KEGG pathway psyo00260
Class: Metabolism > Amino acid metabolism

## Modules complete in this genome
- Serine biosynthesis, glycerate-3P => serine (M00020)
- Threonine biosynthesis, aspartate => homoserine => threonine (M00018)
- Glycine cleavage system (M00621)
